Organism: Allium sativum
Source: MapMan bin assignment (PLAZA 5.0)

Genes assigned to this bin (1):
- Asa6G05623

MapMan bin: Multi-process regulation > TOR (Target Of Rapamycin) signalling > protein kinase (YAK1)
Identifier: 27.10.3
Parent bin: Multi-process regulation > TOR (Target Of Rapamycin) signalling
